signalling > calcium;minor CHO metabolism > sugar alcohols
Chlamydomonas reinhardtii, MapMan bin assignment (MapMan 3, JGI v5.5)

Parent bin: signalling > calcium;minor CHO metabolism

Genes assigned to this bin (15):
CHLRE_03g150300v5 CHLRE_03g210177v5 CHLRE_17g725350v5 CHLRE_06g260950v5 CHLRE_07g357900v5 CHLRE_15g641250v5 CHLRE_02g110350v5 CHLRE_01g038400v5 CHLRE_15g639150v5 CHLRE_03g208721v5 CHLRE_01g044650v5 CHLRE_12g499350v5 CHLRE_04g217950v5 CHLRE_03g178350v5 CHLRE_01g044600v5
